Organism: Cucumis sativus

Inferred computationally, by protein orthology, from the curated rice pathway; names of forms and residue numbers follow that pathway's proteins.

Steps in order:

(1) Folatepolyglutamate(n)
Inputs: a folylpolyglutamate(n+1)
Outputs: L-Glu + a folylpolyglutamate(n)
Location: cytosol
Enzyme or catalyst: Homologues of gamma-glutamyl hydrolase precursor (LOC_OS05G44130.1), gamma-glutamyl-peptidase activity (EC 3.4.19.9)
Where:
  L-Glu = L-glutamate(1-)
  Homologues of gamma-glutamyl hydrolase precursor (LOC_OS05G44130.1) = any of LOC101206873, LOC101219276, Csa_4G627110
Next: step 2

(2) a folylpolyglutamate(n)+L-glutamate+ATP->a folylpolyglutamate(n+1)+phosphate+ADP
Inputs: a folylpolyglutamate(n) + L-Glu + ATP
Outputs: a folylpolyglutamate(n+1) + Pi + ADP
Location: cytosol
Enzyme or catalyst: LOC101209617, tetrahydrofolylpolyglutamate synthase activity (EC 6.3.2.17)
Next: step 1

Participating genes (4): Csa_4G627110, LOC101206873, LOC101209617, LOC101219276

These steps make up the pathway: Folate polyglutamylation II
Plant Reactome R-CSA-1119484; GO: tetrahydrofolylpolyglutamate biosynthetic process (GO:0046901)

Parent pathway: Cofactor biosyntheses